Organism: Sphingobium indicum UT26S. Proteins placed by automatic annotation (unreviewed entries).

Member: 3-hydroxyisobutyrate dehydrogenase (EC 1.1.1.31). Genes: mmsB (SJA_C1-20720, D4Z2S4)
  3-hydroxy-2-methylpropanoate + NAD(+) = 2-methyl-3-oxopropanoate + NADH + H(+) [RHEA:17681]

Pathway: L-valine degradation (amino-acid degradation) in Sphingobium indicum UT26S.
